Protoporphyrin-IX biosynthesis in Vibrio genomosp. F10

Class: Porphyrin-containing compound metabolism. Proteins placed by automatic annotation (unreviewed entries).

Sub-pathway: 5-aminolevulinate from L-glutamyl-tRNA(Glu)
Step 1 of 2: glutamyl-tRNA reductase (EC 1.2.1.70). Genes: hemA (A6E14_04445, A0A1B9R2E8)
  (S)-4-amino-5-oxopentanoate + tRNA(Glu) + NADP(+) = L-glutamyl-tRNA(Glu) + NADPH + H(+) [RHEA:12344]
Step 2 of 2: glutamate-1-semialdehyde 2,1-aminomutase (EC 5.4.3.8). Genes: hemL (A6E14_03025, A0A1B9QVG2)
  (S)-4-amino-5-oxopentanoate = 5-aminolevulinate [RHEA:14265]

Sub-pathway: coproporphyrinogen-III from 5-aminolevulinate
Step 1 of 4: porphobilinogen synthase (EC 4.2.1.24). Genes: A6E14_00760 (A0A1B9R2U2)
  2 5-aminolevulinate = porphobilinogen + 2 H2O + H(+) [RHEA:24064]
Step 2 of 4: hydroxymethylbilane synthase (EC 2.5.1.61). Genes: hemC (A6E14_08400, A0A1B9QZV6)
  4 porphobilinogen + H2O = hydroxymethylbilane + 4 NH4(+) [RHEA:13185]
Step 3 of 4: uroporphyrinogen-III synthase (EC 4.2.1.75). Genes: A6E14_08395 (A0A1B9QZZ9)
  hydroxymethylbilane = uroporphyrinogen III + H2O [RHEA:18965]
Step 4 of 4: uroporphyrinogen decarboxylase (EC 4.1.1.37). Genes: hemE (A6E14_06115, A0A1B9R1M3)
  uroporphyrinogen III + 4 H(+) = coproporphyrinogen III + 4 CO2 [RHEA:19865]

Sub-pathway: protoporphyrinogen-IX from coproporphyrinogen-III (AdoMet route)
Step 1 of 1: coproporphyrinogen dehydrogenase (EC 1.3.98.3). Genes: A6E14_04330 (A0A1B9R2W4)
  coproporphyrinogen III + 2 S-adenosyl-L-methionine = protoporphyrinogen IX + 2 5'-deoxyadenosine + 2 L-methionine + 2 CO2 [RHEA:15425]

Sub-pathway: protoporphyrinogen-IX from coproporphyrinogen-III (O2 route)
Step 1 of 1: coproporphyrinogen oxidase (EC 1.3.3.3). Genes: hemF (A6E14_00385, A0A1B9QXU6)
  coproporphyrinogen III + O2 + 2 H(+) = protoporphyrinogen IX + 2 CO2 + 2 H2O [RHEA:18257]
